Pathway: Galactose metabolism - Haloterrigena salifodinae
KEGG pathway hsal00052
Organism: Haloterrigena salifodinae (Prokaryotes > Archaea > Methanobacteriota > Haloterrigena)
Projected from a reference pathway through KEGG orthologs, so not all of it need apply to this organism.
Class: Metabolism > Carbohydrate metabolism

Reactions:
UDP-alpha-D-galactose <=> UDP-glucose. UDP-glucose <=> UDP-alpha-D-galactose (R00291, EC 5.1.3.2). Catalysed by UDP-glucose 4-epimerase: JMJ58_02555, JMJ58_13285, JMJ58_14050, JMJ58_22125.
D-Galactonate => 2-Dehydro-3-deoxy-D-galactonate. D-Galactonate <=> 2-Dehydro-3-deoxy-D-galactonate + H2O (R03033, EC 4.2.1.140, 4.2.1.6). Catalysed by galactonate dehydratase: dgoD (JMJ58_21395), dgoD (JMJ58_22725), dgoD (JMJ58_23545); gluconate/galactonate dehydratase: JMJ58_15575, JMJ58_23050, JMJ58_23365.
Lactose => alpha-D-Glucose + D-Galactose. Lactose + H2O <=> alpha-D-Glucose + D-Galactose (R01678, EC 3.2.1.23). Catalysed by beta-galactosidase: JMJ58_22690, JMJ58_24145, JMJ58_24150.
alpha-D-Glucose <=> alpha-D-Glucose 6-phosphate. ATP + alpha-D-Glucose <=> ADP + alpha-D-Glucose 6-phosphate (R01786, EC 2.7.1.2). Catalysed by glucokinase: JMJ58_13040.
Galactan => D-Galactose. Galactan + H2O <=> D-Galactose + Galactan (R01105, EC 3.2.1.23). Catalysed by beta-galactosidase: JMJ58_22690, JMJ58_24145, JMJ58_24150; beta-galactosidase: JMJ58_22735.
alpha-D-Galactosyl-(1->3)-1D-myo-inositol <=> D-Galactose + myo-Inositol. alpha-D-Galactosyl-(1->3)-1D-myo-inositol + H2O <=> myo-Inositol + D-Galactose (R01194, EC 3.2.1.22). Catalysed by alpha-galactosidase: JMJ58_21355; alpha-galactosidase: JMJ58_21215.
Raffinose => Sucrose. Raffinose + H2O <=> D-Galactose + Sucrose (R01103, EC 3.2.1.22). Catalysed by alpha-galactosidase: JMJ58_21355; alpha-galactosidase: JMJ58_21215.
Sucrose => D-Glucose + D-Fructose. Sucrose + H2O <=> D-Fructose + D-Glucose (R00801, EC 3.2.1.20). Catalysed by alpha-glucosidase: JMJ58_22825.
Melibiose => D-Galactose + D-Glucose. Melibiose + H2O <=> D-Galactose + D-Glucose (R01101, EC 3.2.1.22). Catalysed by alpha-galactosidase: JMJ58_21355; alpha-galactosidase: JMJ58_21215.
Stachyose => D-Galactose + Raffinose. Stachyose + H2O <=> Raffinose + D-Galactose (R03634, EC 3.2.1.22). Catalysed by alpha-galactosidase: JMJ58_21355; alpha-galactosidase: JMJ58_21215.
D-Gal alpha 1->6D-Gal alpha 1->6D-Glucose => Melibiose + D-Galactose. D-Gal alpha 1->6D-Gal alpha 1->6D-Glucose + H2O <=> D-Galactose + Melibiose (R05549, EC 3.2.1.22). Catalysed by alpha-galactosidase: JMJ58_21355; alpha-galactosidase: JMJ58_21215.
D-Glucose 1-phosphate <=> alpha-D-Glucose 6-phosphate (R00959, EC 5.4.2.2). Catalysed by phosphomannomutase / phosphoglucomutase: glmM (JMJ58_08895).
3-beta-D-Galactosyl-sn-glycerol <=> Glycerol + D-Galactose. 3-beta-D-Galactosyl-sn-glycerol + H2O <=> D-Galactose + Glycerol (R01104, EC 3.2.1.22). Catalysed by alpha-galactosidase: JMJ58_21355; alpha-galactosidase: JMJ58_21215.
Epimelibiose <=> D-Mannose + D-Galactose. Epimelibiose + H2O <=> D-Mannose + D-Galactose (R01329, EC 3.2.1.22). Catalysed by alpha-galactosidase: JMJ58_21355; alpha-galactosidase: JMJ58_21215.
Melibiitol <=> D-Sorbitol + D-Galactose. Melibiitol + H2O <=> D-Sorbitol + D-Galactose (R02926, EC 3.2.1.22). Catalysed by alpha-galactosidase: JMJ58_21355; alpha-galactosidase: JMJ58_21215.
